Cell wall organisation > cutin and suberin > cuticular lipid formation > alkane-forming pathway > CER1-CER3 alkane-forming complex
Spirodela polyrhiza, MapMan bin assignment (MapMan store resource 545)

Identifier: 21.9.1.7.1
Parent bin: Cell wall organisation > cutin and suberin > cuticular lipid formation > alkane-forming pathway
Child terms with annotated genes: Cell wall organisation > cutin and suberin > cuticular lipid formation > alkane-forming pathway > CER1-CER3 alkane-forming complex > aldehyde-generating component CER3 (1); Cell wall organisation > cutin and suberin > cuticular lipid formation > alkane-forming pathway > CER1-CER3 alkane-forming complex > electron supply module (6)

Cell wall organisation > cutin and suberin > cuticular lipid formation > alkane-forming pathway > CER1-CER3 alkane-forming complex > aldehyde-generating component CER3 (1):
spipo5g0009000

Cell wall organisation > cutin and suberin > cuticular lipid formation > alkane-forming pathway > CER1-CER3 alkane-forming complex > electron supply module (6):
- spipo7g0060800
- spipo13g0037300
- spipo24g0011200
- spipo16g0009800
- spipo7g0055500
- spipo29g0008800
